Organism: Magnolia biondii
Source: MapMan bin assignment (PLAZA 5.0)

CC-NLR-type receptor (16):
MBI02_g25435_MAGBIO, MBI14_g07044_MAGBIO, MBI14_g07046_MAGBIO, MBI14_g07049_MAGBIO, MBI14_g07052_MAGBIO, MBI14_g16768_MAGBIO, MBI14_g21553_MAGBIO, MBI14_g37029_MAGBIO, MBI14_g37030_MAGBIO, MBI14_g38411_MAGBIO, MBI14_g42477_MAGBIO, MBI14_g42479_MAGBIO, MBI14_g43303_MAGBIO, MBI14_g44231_MAGBIO, MBI15_g22637_MAGBIO, MBI18_g10959_MAGBIO

Factor (2):
MBI11_g07441_MAGBIO, MBI19_g29455_MAGBIO

Kinase (1):
MBI19_g09830_MAGBIO

Factor (1):
MBI19_g09305_MAGBIO

MapMan bin: External stimuli response > pathogen > effector-triggered immunity (ETI) network > RIN4-RPM1 immune signalling
Identifier: 26.9.2.2
Parent bin: External stimuli response > pathogen > effector-triggered immunity (ETI) network
Child terms with annotated genes: External stimuli response > pathogen > effector-triggered immunity (ETI) network > RIN4-RPM1 immune signalling > CC-NLR-type effector receptor (RPM1) (16); External stimuli response > pathogen > effector-triggered immunity (ETI) network > RIN4-RPM1 immune signalling > RPM1-interacting factor (RIN4) (2); External stimuli response > pathogen > effector-triggered immunity (ETI) network > RIN4-RPM1 immune signalling > RIN4-protein kinase (RIPK) (1); External stimuli response > pathogen > effector-triggered immunity (ETI) network > RIN4-RPM1 immune signalling > RIN4-regulatory factor (GCN4) (1)
